# Thiamine metabolism - Mycoplasma amphoriforme
KEGG pathway mamp00730
Organism: Mycoplasma amphoriforme (Prokaryotes > Bacteria > Mycoplasmatota > Mycoplasma)
Derived from the reference map by orthology, which does not show that the pathway is active here.
Class: Metabolism > Metabolism of cofactors and vitamins

## Reactions
- Adenylyl-[sulfur-carrier protein] => Thiocarboxy-[sulfur-carrier protein]. [Enzyme]-S-sulfanylcysteine + Adenylyl-[sulfur-carrier protein] + Reduced acceptor <=> AMP + Thiocarboxy-[sulfur-carrier protein] + [Enzyme]-cysteine + Acceptor (R07461, EC 2.8.1.4). Catalysed by tRNA uracil 4-sulfurtransferase: MAMA39_06850.
- Thiamin monophosphate => Thiamine. Thiamin monophosphate + H2O <=> Thiamine + Orthophosphate (R02135, EC 3.1.3.100). Catalysed by ribosome biogenesis GTPase / thiamine phosphate phosphatase: MAMA39_04360.
- Thiamine => Thiamin diphosphate. ATP + Thiamine <=> AMP + Thiamin diphosphate (R00619, EC 2.7.6.2). Catalysed by thiamine pyrophosphokinase: MAMA39_06720.
- Thiamin diphosphate => Thiamin monophosphate. Thiamin diphosphate + H2O <=> Thiamin monophosphate + Orthophosphate (R00615, EC 3.6.1.-). Catalysed by ribosome biogenesis GTPase / thiamine phosphate phosphatase: MAMA39_04360.
- Thiamin diphosphate => Thiamin triphosphate. Thiamin diphosphate + ADP <=> Thiamin triphosphate + AMP (R11319, EC 2.7.4.3). Catalysed by adenylate kinase: MAMA39_00040.
